Organism: Drosophila melanogaster

Inferred computationally, by protein orthology, from the curated human pathway; names of forms and residue numbers follow that pathway's proteins.

Steps in order:

Step 1: STING recruits TBK1 and STAT6
Inputs: 2 TBK1 (IKKepsilon) [cytosol] + 2 Stat92E(1-847) [cytosol] + STING:STING [cytoplasmic vesicle membrane]
Outputs: STING:TBK1:STAT6 [cytoplasmic vesicle membrane]
Where:
  STING:STING = complex of 2 K63polyUb-STING (Sting)
  K63polyUb-STING (Sting): with ubiquitinylated lysine at 150
  STING:TBK1:STAT6 = complex of 2 TBK1 (IKKepsilon), 2 Stat92E(1-847), STING:STING
PMID: 22579474, 22000020
Follows, from another pathway: STING dimerization
Next: step 2

Step 2: TBK1 is phosphorylated within STING:TBK1:STAT6 complex
Inputs: 2 ATP [cytosol] + STING:TBK1:STAT6 [cytoplasmic vesicle membrane]
Outputs: STING:p-S172-TBK1:STAT6 [cytoplasmic vesicle membrane] + 2 ADP [cytosol]
Where:
  STING:p-S172-TBK1:STAT6 = complex of 2 Stat92E(1-847), STING:STING, 2 p-S172-TBK1 (IKKepsilon)
  p-S172-TBK1 (IKKepsilon): with O-phospho-L-serine at 172
PMID: 22394562, 11839743, 22619329, 19307177
Next: step 3

Step 3: TBK1 phosphorylates STAT6 at Ser407
Inputs: 2 ATP [cytosol] + STING:p-S172-TBK1:STAT6 [cytoplasmic vesicle membrane]
Outputs: 2 ADP [cytosol] + STING:p-S172-TBK1 [cytoplasmic vesicle membrane] + 2 phospho-Stat92E(1-847) {O-phospho-L-serine at 407} [cytosol]
Catalysed by: STING:p-S172-TBK1:STAT6 [cytoplasmic vesicle membrane], protein serine/threonine kinase activity (active unit: p-S172-TBK1 (IKKepsilon)) (EC 2.7.11.-)
Where:
  STING:p-S172-TBK1 = complex of STING:STING, 2 p-S172-TBK1 (IKKepsilon)
PMID: 22000020
Next: step 4

Step 4: p-S407-STAT6 is phosphorylated at Tyr641
Inputs: ATP + phospho-Stat92E(1-847) {O-phospho-L-serine at 407}
Outputs: phospho-Stat92E(1-847) {O-phospho-L-serine at 407, O4'-phospho-L-tyrosine at 641} + ADP
Takes place in: cytosol
PMID: 22000020
Next: step 5

Step 5: p-S407,Y641-STAT6 is dimerized
Inputs: 2 phospho-Stat92E(1-847) {O-phospho-L-serine at 407, O4'-phospho-L-tyrosine at 641}
Outputs: p-S407,Y641-STAT6 dimer
Takes place in: cytosol
Where:
  p-S407,Y641-STAT6 dimer = complex of 2 phospho-Stat92E(1-847) {O-phospho-L-serine at 407, O4'-phospho-L-tyrosine at 641}
PMID: 22000020
Next: step 6

Step 6: p-S407,Y641-STAT6 dimer migrates to the nucleus
Inputs: p-S407,Y641-STAT6 dimer [cytosol]
Outputs: p-S407,Y641-STAT6 dimer [nucleoplasm]
PMID: 22000020

Participating genes (3): IKKepsilon, Stat92E, Sting

Name of the pathway: STAT6-mediated induction of chemokines
Reactome R-DME-3249367

Part of: STING mediated induction of host immune responses

PMID: 22000020, 16540365